Organism: Homo sapiens
Evidence: text mining, prediction, high-throughput screens or automatic expansion of pathway diagrams; not curated as such by hand

Text-mined or predicted regulation:
1. HNF4A (Hepatocyte nuclear factor 4-alpha) induces transcription of [this gene product] [ExTRI, GEREDB, PAZAR, DoRothEA confidence D; PMID 11994307, 8288597, 8496174]
2. Transcription factors without a cited paper, each regulates transcription of [this gene product]: CEBPA [HOCOMOCO, PAZAR, DoRothEA confidence C]; CTCF, EGR1, GATA2 [PAZAR, DoRothEA confidence D]

Target: OTC
Identifier: P00480
Protein name: Ornithine transcarbamylase, mitochondrial